# Vesicle trafficking > post-Golgi trafficking > vesicle tethering > RAB-GTPase activities > C-class RAB GTPase

Organism: Triticum dicoccoides
Source: MapMan bin assignment (PLAZA 5.0)

Genes assigned to this bin (5):
- LOC119268005 (ras-related protein RABC2a-like)
- LOC119287656 (ras-related protein RABC2a-like)
- LOC119332281 (ras-related protein RABC2a-like)
- TRIDC3AG059890
- TRIDC4BG052840

Identifier: 22.3.4.1.3
Parent bin: Vesicle trafficking > post-Golgi trafficking > vesicle tethering > RAB-GTPase activities
